Pathway: Carbon fixation in photosynthetic organisms - Candidatus Nanopelagicus abundans
KEGG pathway nab00710
Organism: Candidatus Nanopelagicus abundans (Prokaryotes > Bacteria > Actinomycetota > Nanopelagicus)
The steps and any description are KEGG's general ones. This genome's genes are matched to them by orthology.
Only part of this genome's gene assignments is listed here.
Class: Metabolism > Energy metabolism

## Reactions
- 3-Phospho-D-glyceroyl phosphate => D-Glyceraldehyde 3-phosphate. D-Glyceraldehyde 3-phosphate + Orthophosphate + NAD+ <=> 3-Phospho-D-glyceroyl phosphate + NADH + H+ (R01061, EC 1.2.1.12). Catalysed by glyceraldehyde 3-phosphate dehydrogenase (phosphorylating): B1sIIB91_03305.
- Oxaloacetate => (S)-Malate. (S)-Malate + NAD+ <=> Oxaloacetate + NADH + H+ (R00342, EC 1.1.1.37). Catalysed by malate dehydrogenase: B1sIIB91_00845.
